# Spliceosome - Trachymyrmex septentrionalis
KEGG pathway tsep03040
Organism: Trachymyrmex septentrionalis (Eukaryotes > Animals > Insects > Hymenoptera)
Genes are placed on KEGG's reference pathway by orthology. The organism may not use every step.
Only part of this genome's gene assignments is listed here.
Class: Genetic Information Processing > Transcription

[Genes]
  Bx42 (108746935): SNW domain-containing protein 1 [K06063]
  108750572: peptidyl-prolyl isomerase H (cyclophilin H) [K09567; EC 5.2.1.8]
  Prp19 (108751918): pre-mRNA-processing factor 19 [K10599; EC 2.3.2.27]
  SmB (108751950): small nuclear ribonucleoprotein B and B' [K11086]
  SmD1 (108747923): small nuclear ribonucleoprotein D1 [K11087]
  U2A (108749346): U2 small nuclear ribonucleoprotein A' [K11092]
  snRNP-U1-70K (108754398): U1 small nuclear ribonucleoprotein 70kDa [K11093]
  snf (108754222): U2 small nuclear ribonucleoprotein B'' [K11094]
  snRNP-U1-C (108752802): U1 small nuclear ribonucleoprotein C [K11095]
  SmD2 (108750231): small nuclear ribonucleoprotein D2 [K11096]
  SmE (108755280): small nuclear ribonucleoprotein E [K11097]
  SmF (108755351): small nuclear ribonucleoprotein F [K11098]
  108753852: U4/U6.U5 tri-snRNP-associated protein 1 [K11984]
  108755349: U6 snRNA-associated Sm-like protein LSm2 [K12621]
  LSm3 (108746978): U6 snRNA-associated Sm-like protein LSm3 [K12622]
  108745630: U6 snRNA-associated Sm-like protein LSm4 [K12623]
  108753026: U6 snRNA-associated Sm-like protein LSm5 [K12624]
  LSm7 (108750218): U6 snRNA-associated Sm-like protein LSm7 [K12626]
  108755887: U6 snRNA-associated Sm-like protein LSm8 [K12627]
  U4-U6-60K (108755764): U4/U6 small nuclear ribonucleoprotein PRP4 [K12662]
  Cypl (108754590): peptidyl-prolyl cis-trans isomerase-like 1 [K12733; EC 5.2.1.8]
  Hrb87F (108749138): heterogeneous nuclear ribonucleoprotein A1/A3 [K12741]
  Prp5 (108753492): ATP-dependent RNA helicase DDX46/PRP5 [K12811; EC 5.6.2.7]
  Hel25E (108745635): ATP-dependent RNA helicase UAP56/SUB2 [K12812; EC 5.6.2.7]
  l(2)37Cb (108746187): pre-mRNA-splicing factor ATP-dependent RNA helicase DHX16 [K12813; EC 5.6.2.6]
  l(1)G0007 (108756333): pre-mRNA-splicing factor ATP-dependent RNA helicase DHX38/PRP16 [K12815; EC 5.6.2.6]
  108752782: pre-mRNA-processing factor 17 [K12816]
  pea (108756001): ATP-dependent RNA helicase DHX8/PRP22 [K12818; EC 5.6.2.6]
  Dhx15 (108751117): pre-mRNA-splicing factor ATP-dependent RNA helicase DHX15/PRP43 [K12820; EC 5.6.2.6]
  Prp40 (108748768): pre-mRNA-processing factor 40 [K12821]
  108755108: RNA-binding protein 25 [K12822]
  108748082: transcription elongation regulator 1 [K12824]
  Sf3a1 (108752748): splicing factor 3A subunit 1 [K12825]
  Sf3a2 (108747572): splicing factor 3A subunit 2 [K12826]
  noi (108752784): splicing factor 3A subunit 3 [K12827]
  Sf3b1 (108747729): splicing factor 3B subunit 1 [K12828]
  Sf3b2 (108750211): splicing factor 3B subunit 2 [K12829]
  Sf3b3 (108749231): splicing factor 3B subunit 3 [K12830]
  Spx (108745706): splicing factor 3B subunit 4 [K12831]
  Sf3b5 (108748621): splicing factor 3B subunit 5 [K12832]
  Sf3b6 (108746254): pre-mRNA branch site protein p14 [K12833]
  Phf5a (108749955): PHD finger-like domain-containing protein 5A [K12834]
  108746099: ATP-dependent RNA helicase DDX42 [K12835; EC 5.6.2.7]
  U2af50 (108750373): splicing factor U2AF 65 kDa subunit [K12837]
  Spf30 (108745450): survival of motor neuron-related-splicing factor 30 [K12839]
  Spf45 (108754218): splicing factor 45 [K12840]
  scaf6 (108754036): calcium homeostasis endoplasmic reticulum protein [K12841]
  108748772: U2-associated protein SR140 [K12842]
  Prp3 (108748335): U4/U6 small nuclear ribonucleoprotein PRP3 [K12843]
  Prp31 (108749119): U4/U6 small nuclear ribonucleoprotein PRP31 [K12844]
  hoip (108755422): U4/U6 small nuclear ribonucleoprotein SNU13 [K12845]
  ytr (108754206): U4/U6.U5 tri-snRNP-associated protein 3 [K12846]
  Usp39 (108756961): U4/U6.U5 tri-snRNP-associated protein 2 [K12847]
  108752042: U4/U6.U5 tri-snRNP component SNU23 [K12848]
  Prp38 (108749467): pre-mRNA-splicing factor 38A [K12849]
  108745758: pre-mRNA-splicing factor 38B [K12850]
  108748572: 116 kDa U5 small nuclear ribonucleoprotein component [K12852]
  l(3)72Ab (108746504): pre-mRNA-splicing helicase BRR2 [K12854; EC 5.6.2.6]
  Prp6 (108745915): pre-mRNA-processing factor 6 [K12855]
  Prp8 (108748961): pre-mRNA-processing factor 8 [K12856]
  108749321: Prp8 binding protein [K12857]
  108756349: ATP-dependent RNA helicase DDX23/PRP28 [K12858; EC 5.6.2.7]
  Dim1 (108745742): U5 snRNP protein, DIM1 family [K12859]
  Cdc5 (108757268): pre-mRNA-splicing factor CDC5/CEF1 [K12860]
  BCAS2 (108750208): pre-mRNA-splicing factor SPF27 [K12861]
  Tango4 (108750614): pleiotropic regulator 1 [K12862]
  c12.1 (108753357): protein CWC15 [K12863]
  108756451: beta-catenin-like protein 1 [K12864]
  PQBP1 (108755781): polyglutamine-binding protein 1 [K12865]
  fand (108757029): pre-mRNA-splicing factor SYF1 [K12867]
  crn (108746775): crooked neck [K12869]
  108757038: pre-mRNA-splicing factor ISY1 [K12870]
  108754316: pre-mRNA-splicing factor RBM22/SLT11 [K12872]
  l(1)10Bb (108747476): bud site selection protein 31 [K12873]
  108750631: intron-binding protein aquarius [K12874]
  Acn (108752014): apoptotic chromatin condensation inducer in the nucleus [K12875]
  tsu (108754085): RNA-binding protein 8A [K12876]
  mago (108757015): protein mago nashi [K12877]
  Hpr1 (108753444): THO complex subunit 1 [K12878]
  tho2 (108757089): THO complex subunit 2 [K12879]
  tex (108752363): THO complex subunit 3 [K12880]
  Ref1 (108754988): THO complex subunit 4 [K12881]
  Cbp80 (108755531): nuclear cap-binding protein subunit 1 [K12882]
  Cbp20 (108756152): nuclear cap-binding protein subunit 2 [K12883]
  SF2 (108748327): serine/arginine-rich splicing factor 1 [K12890]
  SC35 (108753816): serine/arginine-rich splicing factor 2/8 [K12891]
  B52 (108756431): serine/arginine-rich splicing factor 4/5/6 [K12893]
  108748472: serine/arginine-rich splicing factor 7 [K12896]
  108756228: transformer-2 protein [K12897]
  108750199: ATP-dependent RNA helicase [K13025; EC 5.6.2.7]
  SF1 (108750430): splicing factor 1 [K13095]
  108747444: RNA-binding protein FUS [K13098]
  108751914: pre-mRNA-splicing factor CWC26 [K13106]
  108750714: RNA-binding motif protein, X-linked 2 [K13107]
  108755008: smad nuclear-interacting protein 1 [K13108]
  thoc5 (108745723): THO complex subunit 5 [K13174]
  thoc6 (108745797): THO complex subunit 6 [K13175]
  thoc7 (108752648): THO complex subunit 7 [K13176]
  btz (108747321): protein CASC3 [K14323]
  108755707: pre-mRNA-splicing factor CWC25 [K28450]
  108750342: splicing factor YJU2 [K28527]
